DTTP biosynthesis in Tolypocladium paradoxum

Class: Pyrimidine metabolism. Proteins placed by automatic annotation (unreviewed entries).

Member: thymidylate synthase (EC 2.1.1.45). Genes: TPAR_07747 (A0A2S4KPC9)
  dUMP + (6R)-5,10-methylene-5,6,7,8-tetrahydrofolate = 7,8-dihydrofolate + dTMP [RHEA:12104]
